EMBL GEMs Tessaracoccus flavescens SST 39T: TCA cycle
Organism: Tessaracoccus flavescens SST 39T
4 reactions and 6 genes.
The model file names no subsystems; reactions are grouped by the subsystem or pathway that their identifiers have in BiGG, VMH, KEGG or MetaCyc, so a group may be only a fragment of its pathway.

1. 2-oxoglutarate synthase (rev) (OOR3r), EC 1.2.7.3
   2-Oxoglutarate + CoA + H+ + Oxidized ferredoxin -> CO2 + Succinyl-CoA + Reduced ferredoxin  (cytosol)

2. Pyruvate carboxylase (PC), EC 6.4.1.1
   ATP + Bicarbonate + Pyruvate -> ADP + H+ + Oxaloacetate + Phosphate  (cytosol)
   Genes: WP_077349908.1 or WP_077352502.1 or WP_077352918.1 or (WP_077349908.1 and WP_077350442.1)

3. Pyruvate dehydrogenase (dihydrolipoamide dehydrogenase) reversible (PDHcr), EC 1.8.1.4
   NAD+ + Dihydrolipoamide -> H+ + NADH + Lipoamide  (cytosol)
   Genes: WP_077350395.1 or WP_077352327.1

4. Oxoglutarate dehydrogenase (lipoamide) (AKGDa), EC 1.2.4.2
   2-Oxoglutarate + H+ + Lipoamide <-> CO2 + S Succinyldihydrolipoamide  (cytosol)